Klebsiella ornithinolytica YZSHE171

Carbohydrate-active enzymes of this genome, by CAZy family (locus or protein name [GenBank protein]).
Taxonomy ID: 54291
Lineage: cellular organisms; Bacteria; Pseudomonadati; Pseudomonadota; Gammaproteobacteria; Enterobacterales; Enterobacteriaceae; Klebsiella
Glycoside Hydrolases (GH) in 61 proteins; GlycosylTransferases (GT) in 48 proteins; Polysaccharide Lyases (PL) in 3 proteins; Carbohydrate Esterases (CE) in 4 proteins; Carbohydrate-Binding Modules (CBM) in 11 proteins

GH1 (6): PVK52_05300 [XIG30581.1]; PVK52_06640 [XIG30815.1]; PVK52_17275 [XIG28096.1]; PVK52_18910 [XIG28394.1]; PVK52_07870 (AscB) [XIG31042.1]; PVK52_04160 [XIG30378.1]
GH2 (1): PVK52_12035 [XIG31792.1]
GH3 (3): PVK52_07910 (BglX) [XIG31049.1]; PVK52_15775 (NagZ) [XIG27821.1]; PVK52_14665 [XIG27610.1]
GH4 (5): PVK52_22860 [XIG29124.1]; PVK52_00455 [XIG29699.1]; PVK52_14835 [XIG27643.1]; PVK52_00095 [XIG29639.1]; PVK52_23720 [XIG29280.1]
GH5 (1): PVK52_12425 [XIG31864.1]
GH8 (2): PVK52_01050 [XIG29806.1]; PVK52_01100 (BcsZ) [XIG29815.1]
GH13 (3): PVK52_00830 [XIG29768.1]; PVK52_22850 (TreC) [XIG29122.1]; PVK52_08915 (AmyA) [XIG31229.1]
GH18 (1): PVK52_15005 [XIG27677.1]
GH20 (1): PVK52_22830 [XIG29118.1]
GH23 (5): PVK52_09575 (EmtA) [XIG31350.1]; PVK52_06320 (MltF) [XIG32012.1]; PVK52_03810 (MltC) [XIG31977.1]; PVK52_24005 [XIG29335.1]; PVK52_21745 (SltY) [XIG28920.1]
GH23+CBM50+CBM50 (1): PVK52_20480 (MltD) [XIG28689.1]
GH24 (1): PVK52_05940 [XIG30697.1]
GH31 (1): PVK52_17245 [XIG28090.1]
GH32 (2): PVK52_18895 [XIG28391.1]; PVK52_04565 [XIG30448.1]
GH36 (2): PVK52_25205 [XIG29540.1]; PVK52_02825 [XIG30142.1]
GH37 (2): PVK52_09620 [XIG31359.1]; PVK52_01160 [XIG29827.1]
GH42 (2): PVK52_19465 [XIG28497.1]; PVK52_23025 [XIG29156.1]
GH43 (1): PVK52_21145 [XIG28807.1]
GH43+CBM91 (2): PVK52_22555 [XIG29067.1]; PVK52_22655 [XIG29085.1]
GH53 (1): PVK52_19470 [XIG28498.1]
GH77 (1): PVK52_01660 (MalQ) [XIG29922.1]
GH78 (1): PVK52_13275 [XIG27349.1]
GH88 (1): PVK52_03520 [XIG30268.1]
GH102 (1): PVK52_04785 (MltA) [XIG30484.1]
GH103 (1): PVK52_05380 (MltB) [XIG30597.1]
GH105 (1): PVK52_09080 [XIG31257.1]
GH108 (1): PVK52_15445 [XIG27757.1]
GH154 (1): PVK52_03510 [XIG30266.1]
GH186 (2): PVK52_15985 (MdoG) [XIG27860.1]; PVK52_13615 [XIG27414.1]
GHnc (2): PVK52_00835 [XIG29769.1]; PVK52_12265 [XIG31836.1]
GT1 (1): PVK52_23690 [XIG29275.1]
GT2 (12): PVK52_00625 [XIG29729.1]; PVK52_00700 [XIG29744.1]; PVK52_15980 (MdoH) [XIG27859.1]; PVK52_01030 (BcsA) [XIG29803.1]; PVK52_01090 (BcsA) [XIG29813.1]; PVK52_20265 [XIG28651.1]; PVK52_08405 [XIG31140.1]; PVK52_00635 [XIG29731.1]; PVK52_08320 [XIG31124.1]; PVK52_01300 (ArnC) [XIG29853.1]; PVK52_01375 [XIG29868.1]; PVK52_08395 [XIG31138.1]
GT4 (5): PVK52_08400 [XIG31139.1]; PVK52_08305 [XIG31121.1]; PVK52_00640 [XIG29732.1]; PVK52_08310 [XIG31122.1]; PVK52_00645 [XIG29733.1]
GT4+GT2 (1): PVK52_20990 [XIG28777.1]
GT5 (1): PVK52_01620 (GlgA) [XIG29914.1]
GT9 (5): PVK52_00675 (RfaC) [XIG29739.1]; PVK52_00650 (RfaQ) [XIG29734.1]; PVK52_00660 [XIG29736.1]; PVK52_15070 [XIG32102.1]; PVK52_00680 (RfaF) [XIG29740.1]
GT19 (1): PVK52_20630 (LpxB) [XIG28711.1]
GT20 (1): PVK52_09065 (OtsA) [XIG31254.1]
GT26 (1): PVK52_24770 (WecG) [XIG29465.1]
GT28 (1): PVK52_21245 (MurG) [XIG28827.1]
GT30 (1): PVK52_00630 (WaaA) [XIG29730.1]
GT35 (2): PVK52_01625 (GlgP) [XIG29915.1]; PVK52_01655 (MalP) [XIG29921.1]
GT51 (4): PVK52_20785 (MrcB) [XIG28740.1]; PVK52_01755 (MrcA) [XIG29941.1]; PVK52_02500 (MtgA) [XIG30081.1]; PVK52_06500 (PbpC) [XIG30790.1]
GT56 (1): PVK52_24780 [XIG29467.1]
GT73 (1): PVK52_00670 [XIG29738.1]
GT83 (1): PVK52_01315 (ArnT) [XIG29856.1]
GT84+GH189+GH94 (1): PVK52_13695 [XIG27428.1]
GT111+GT8 (1): PVK52_08385 [XIG31136.1]
GT119 (2): PVK52_21250 (FtsW) [XIG28828.1]; PVK52_18110 (MrdB) [XIG28244.1]
GT120 (1): PVK52_24775 (WzyE) [XIG29466.1]
GT121 (1): PVK52_00665 [XIG29737.1]
GTnc (1): PVK52_08300 [XIG31120.1]
PL9 (1): PVK52_25555 [XIG29602.1]
PL22 (2): PVK52_04540 [XIG30443.1]; PVK52_04575 [XIG30450.1]
CE4 (1): PVK52_16340 (PuuE) [XIG27923.1]
CE8 (1): PVK52_17555 [XIG28152.1]
CE9 (1): PVK52_17960 (NagA) [XIG28222.1]
CE11 (1): PVK52_21215 (LpxC) [XIG28821.1]
CBM34+GH13 (1): PVK52_19905 (MalZ) [XIG28582.1]
CBM41+CBM48+GH13 (1): PVK52_20800 (PulA) [XIG28743.1]
CBM48+GH13 (2): PVK52_01605 (GlgB) [XIG29911.1]; PVK52_01610 (GlgX) [XIG29912.1]
CBM50 (3): PVK52_05105 (NlpD) [XIG30543.1]; PVK52_04230 (ActS) [XIG30390.1]; PVK52_09170 (MepM) [XIG31275.1]